Ubiquinone biosynthesis in Marinobacter pelagius

Class: Cofactor biosynthesis. Proteins placed by automatic annotation (unreviewed entries).

Member: chorismate lyase (EC 4.1.3.40). Genes: ubiC (SAMN04487961_2269, A0A1I4WRC5)
  chorismate = 4-hydroxybenzoate + pyruvate [RHEA:16505]
Member: 4-hydroxybenzoate polyprenyltransferase (EC 2.5.1.39). Genes: ubiA (SAMN04487961_2268, A0A1I4WR86)
  all-trans-octaprenyl diphosphate + 4-hydroxybenzoate = 4-hydroxy-3-(all-trans-octaprenyl)benzoate + diphosphate [RHEA:27782]
Member: 2-methoxy-6-polyprenyl-1,4-benzoquinol methylase (EC 2.1.1.201); demethylmenaquinone methyltransferase (EC 2.1.1.163). Genes: ubiE (SAMN04487961_2427, A0A1I4X1J4)
  a 2-methoxy-6-(all-trans-polyprenyl)benzene-1,4-diol + S-adenosyl-L-methionine = a 5-methoxy-2-methyl-3-(all-trans-polyprenyl)benzene-1,4-diol + S-adenosyl-L-homocysteine + H(+) [RHEA:28286]
  a 2-demethylmenaquinol + S-adenosyl-L-methionine = a menaquinol + S-adenosyl-L-homocysteine + H(+) [RHEA:42640]
Member: 4-hydroxy-3-polyprenylbenzoate decarboxylase (EC 4.1.1.98). Genes: ubiD (SAMN04487961_0119, A0A1I4QIG7)
  a 4-hydroxy-3-(all-trans-polyprenyl)benzoate + H(+) = a 2-(all-trans-polyprenyl)phenol + CO2 [RHEA:41680]
Member: 3-demethylubiquinol 3-O-methyltransferase (EC 2.1.1.64); 2-polyprenyl-6-hydroxyphenol methylase (EC 2.1.1.222). Genes: ubiG (SAMN04487961_2520, A0A1I4XDB2)
  a 3-demethylubiquinol + S-adenosyl-L-methionine = a ubiquinol + S-adenosyl-L-homocysteine + H(+) [RHEA:44380]
  a 3-(all-trans-polyprenyl)benzene-1,2-diol + S-adenosyl-L-methionine = a 2-methoxy-6-(all-trans-polyprenyl)phenol + S-adenosyl-L-homocysteine + H(+) [RHEA:31411]
Other members. Genes: ubiK (SAMN04487961_0081, A0A1I4QEE1), ubiT (SAMN04487961_1842, A0A1I4VD41), ubiV (SAMN04487961_1859, A0A1I4VE47), ubiU (SAMN04487961_1860, A0A1I4VE95), SAMN04487961_2240 (A0A1I4WPV2), SAMN04487961_2416 (A0A1I4X0V3), ubiB (SAMN04487961_2425, A0A1I4X1F1), ubiJ (SAMN04487961_2426, A0A1I4X1H0), SAMN04487961_2417 (A0A1I4X1P1)
